A KEGG organism pathway
Organism: Rhizobium bangladeshense (Prokaryotes > Bacteria > Alphaproteobacteria > Rhizobium)
Projected from a reference pathway through KEGG orthologs, so not all of it need apply to this organism.
Only part of this genome's gene assignments is listed here.

Genes:
J2J98_18905: glycoside hydrolase family 2 protein [K01190; EC 3.2.1.23]
J2J98_21380: beta-galactosidase [K01190; EC 3.2.1.23]
J2J98_22630: alpha-mannosidase [K01191; EC 3.2.1.24]
J2J98_02340: glycoside hydrolase family 2 protein [K01192; EC 3.2.1.25]
J2J98_12300: glycoside hydrolase family 2 protein [K01192; EC 3.2.1.25]
J2J98_20580: glycoside hydrolase family 2 protein [K01192; EC 3.2.1.25]
J2J98_23375: alpha-L-fucosidase [K01206; EC 3.2.1.51]
J2J98_18775: beta-N-acetylhexosaminidase [K12373; EC 3.2.1.52]
J2J98_25725: beta-N-acetylhexosaminidase [K12373; EC 3.2.1.52]

The pathway described above: Other glycan degradation - Rhizobium bangladeshense
KEGG pathway rban00511
Class: Metabolism > Glycan biosynthesis and metabolism
